Lysine biosynthesis VI

Organism: Lathyrus sativus
Source: Plant Reactome R-LST-1119419; GO: obsolete L-lysine biosynthetic process via diaminopimelate (GO:0009089)

Inferred computationally, by protein orthology, from the curated rice pathway; names of forms and residue numbers follow that pathway's proteins.

Parent pathway: Amino acid biosynthesis

Steps (the source gives no order; links and order are inferred where one step's product is used by another):

Step 1: aspartate kinase plastidic
L-Asp + ATP → 4-Phospho-L-aspartate + ADP
Compartment: plastid stroma
Catalyst: aspartate kinase, aspartate kinase activity (EC 2.7.2.4)
Where:
  L-Asp = L-aspartate(1-)
  4-Phospho-L-aspartate = 4-phospho-L-aspartic acid
  aspartate kinase = any of gene-LATHSAT_LOCUS11541, Homologues of bifunctional aspartokinase/homoserine dehydrogenase (LOC_OS08G25390.1)
  Homologues of bifunctional aspartokinase/homoserine dehydrogenase (LOC_OS08G25390.1) = any of gene-LATHSAT_LOCUS30465, gene-LATHSAT_LOCUS20200
Leads to: step 2

Step 2: aspartate-semialdehyde dehydrogenase plastidic
4-Phospho-L-aspartate + NADPH + H+ → L-Aspartate 4-semialdehyde + NADP+ + Pi
Compartment: plastid stroma
Catalyst: gene-LATHSAT_LOCUS31587, aspartate-semialdehyde dehydrogenase (NADP+) activity (EC 1.2.1.11)
Where:
  L-Aspartate 4-semialdehyde = L-aspartic 4-semialdehyde
Follows, from another pathway: aspartate kinase (in Homoserine biosynthesis)
Leads to: step 3

Step 3: dihydrodipicolinate synthase plastidic
L-Aspartate 4-semialdehyde + PYR → 2,3-Dihydrodipicolinate + 2 H2O
Compartment: plastid stroma
Catalyst: Homologues of dihydrodipicolinate synthase (LOC_OS04G18200.1), amine-lyase activity (EC 4.3.3)
Where:
  PYR = pyruvate
  2,3-Dihydrodipicolinate = (S)-2,3-dihydrodipicolinic acid
  Homologues of dihydrodipicolinate synthase (LOC_OS04G18200.1) = any of gene-LATHSAT_LOCUS14612, gene-LATHSAT_LOCUS15446, gene-LATHSAT_LOCUS14614, gene-LATHSAT_LOCUS29275, gene-LATHSAT_LOCUS14613, gene-LATHSAT_LOCUS11089
Leads to: step 4

Step 4: dihydrodipicolinate reductase plastidic
2,3-Dihydrodipicolinate + H+ + NAD(P)H → L-2,3,4,5-Tetrahydrodipicolinate + NAD(P)+
Compartment: plastid stroma
Catalyst: dihydrodipicolinate reductase, 4-hydroxy-tetrahydrodipicolinate reductase activity (EC 1.17.1.8)
Where:
  NAD(P)H = any of NADH, NADPH
  L-2,3,4,5-Tetrahydrodipicolinate = (S)-2,3,4,5-tetrahydrodipicolinate(2-)
  NAD(P)+ = any of NAD+, NADP+
  dihydrodipicolinate reductase = any of gene-LATHSAT_LOCUS15844, gene-LATHSAT_LOCUS25997
Follows, from another pathway: dihydrodipicolinate synthase (in Lysine biosynthesis I)
Leads to: step 5

Step 5: diaminopimelate aminotransferase plastidic
L-2,3,4,5-Tetrahydrodipicolinate + L-Glu + H2O → LL-2,6-Diaminopimelate + 2OG
Compartment: plastid stroma
Catalyst: diaminopimelate aminotransferase, transaminase activity (EC 2.6.1)
Where:
  L-Glu = L-glutamate(1-)
  LL-2,6-Diaminopimelate = LL-2,6-diaminopimelic acid
  2OG = 2-oxoglutarate(2-)
  diaminopimelate aminotransferase = any of gene-LATHSAT_LOCUS154, Homologues of diaminopimelate aminotransferase (LOC_Os03g18810)
  Homologues of diaminopimelate aminotransferase (LOC_Os03g18810) = any of gene-LATHSAT_LOCUS29961, gene-LATHSAT_LOCUS793, gene-LATHSAT_LOCUS26868
Follows, from another pathway: dihydrodipicolinate reductase (in Lysine biosynthesis I)

Step 6: diaminopimelate decarboxylase plastidic
H+ + meso-diaminopimelate → CO2 + L-Lys
Compartment: plastid stroma
Catalyst: gene-LATHSAT_LOCUS9074, diaminopimelate decarboxylase activity (EC 4.1.1.20)
Where:
  meso-diaminopimelate = meso-2,6-diaminopimelic acid
  L-Lys = L-lysinium(1+)

Members (17): gene-LATHSAT_LOCUS11089, gene-LATHSAT_LOCUS11541, gene-LATHSAT_LOCUS14612, gene-LATHSAT_LOCUS14613, gene-LATHSAT_LOCUS14614, gene-LATHSAT_LOCUS154, gene-LATHSAT_LOCUS15446, gene-LATHSAT_LOCUS15844, gene-LATHSAT_LOCUS20200, gene-LATHSAT_LOCUS25997, gene-LATHSAT_LOCUS26868, gene-LATHSAT_LOCUS29275, gene-LATHSAT_LOCUS29961, gene-LATHSAT_LOCUS30465, gene-LATHSAT_LOCUS31587, gene-LATHSAT_LOCUS793, gene-LATHSAT_LOCUS9074